# Protein homeostasis > ubiquitin-proteasome system > N-degron pathways > Pro/N-degron pathway > GID ubiquitination complex > component GID9

Organism: Amborella trichopoda
Source: MapMan bin assignment (PLAZA 5.0)

Genes assigned to this bin (1):
- ATR0810G097

Identifier: 19.2.1.3.1.9
Parent bin: Protein homeostasis > ubiquitin-proteasome system > N-degron pathways > Pro/N-degron pathway > GID ubiquitination complex
